Protein modification > phosphorylation > TKL protein kinase superfamily > protein kinase (LRR-XI)
Physcomitrium patens, MapMan bin assignment (MapMan store resource 542)

Identifier: 18.4.1.11
Parent bin: Protein modification > phosphorylation > TKL protein kinase superfamily

Genes assigned to this bin (4):
pp3c13_13360v3.1, pp3c24_15950v3.1, pp3c6_21940v3.1, pp3c8_17530v3.1
